Gut microbiome atlas model msp_0784, a genome-scale metabolic model of unclassified Ruminococcaceae (metagenomic species pangenome msp_0784): subsystems with one or two reactions
The model file names no subsystems; reactions are grouped by the subsystem or pathway that their identifiers have in BiGG, VMH, KEGG or MetaCyc, so a group may be only a fragment of its pathway.

1. Pyrophosphate phosphohydrolase, EC 3.6.1.1
   H2O + PPi => 2 Phosphate + 2 H+  (cytosol)
Subsystem: (aminomethyl)phosphonate degradation

1. N-(6-Aminohexanoyl)-6-aminohexanoate amidohydrolase, EC 3.5.1.46
   H2O + N-(6-Aminohexanoyl)-6-aminohexanoate <=> 2 Epsilcapramine  (cytosol)
Subsystem: nylon-6 oligomer degradation

1. pyruvate:NAD+ 2-oxidoreductase (CoA-acetylating), EC 1.2.4.1, 1.8.1.4, 2.3.1.12, 1.2.1.51
   NAD + CoA + Pyruvate => NADH + CO2 + Acetyl-CoA  (cytosol)
Subsystem: pyruvate fermentation to acetate and lactate I

1. Superoxide:superoxide oxidoreductase, EC 1.15.1.1
   2 O2- => O2 + H2O2  (cytosol)
Subsystem: superoxide radicals degradation

1. D-Glucose-1-phosphate phosphohydrolase, EC 3.1.3.10
   H2O + Glucose-1-phosphate => Phosphate + D-Glucose + H+  (cytosol)
Subsystem: glucose and glucose-1-phosphate degradation

1. (S)-3-Hydroxy-3-methylglutaryl-CoA acetoacetate-lyase, EC 4.1.3.4
   HMG-CoA <=> Acetyl-CoA + Acetoacetate  (cytosol)
2. Succinyl-CoA:3-oxo-acid CoA-transferase, EC 2.8.3.5
   Succinyl-CoA + Acetoacetate <=> Succinate + Acetoacetyl-CoA  (cytosol)
Subsystem: Synthesis and degradation of ketone bodies

1. O-Acetyl-L-homoserine acetate-lyase (adding methanethiol), EC 2.5.1.49, 4.2.99.10
   MTTL + O-Acetyl-L-homoserine => Acetate + L-Methionine + H+  (cytosol)
Subsystem: S-methyl-5-thio-alpha-D-ribose 1-phosphate degradation II

1. 3-Oxopropanoate:NAD+ oxidoreductase (decarboxylating,, EC 1.2.1.18, 1.2.1.27
   NAD + CoA + 3-Oxopropanoate => NADH + CO2 + Acetyl-CoA  (cytosol)
2. 3-Oxopropanoate:NADP+ oxidoreductase (decarboxylating,, EC 1.2.1.18
   NADP + CoA + 3-Oxopropanoate => NADPH + CO2 + Acetyl-CoA  (cytosol)
Subsystem: beta-Alanine metabolism

1. S-Adenosyl-L-methionine:catechol O-methyltransferase, EC 2.1.1.6
   S-Adenosyl-L-methionine + Catechol => S-Adenosyl-homocysteine + H+ + Guaiacol  (cytosol)
Subsystem: guaiacol biosynthesis

1. D-Glucose:D-fructose oxidoreductase, EC 1.1.99.28
   D-Glucose + D-Fructose => Gluconolactone + Sorbitol  (cytosol)
Subsystem: sorbitol biosynthesis II

1. Phosphoenolpyruvate:glycerone phosphotransferase, EC 2.7.1.121
   Phosphoenolpyruvate + Glycerone => Pyruvate + Glycerone-phosphate  (cytosol)
Subsystem: glycerol degradation V

1. Biotin:CoA ligase (AMP-forming), EC 6.2.1.11, 6.3.4.9, 6.3.4.10, 6.3.4.11, 6.3.4.15
   PPi + Biotinyl-5-AMP => ATP + H+ + BIOT  (cytosol)
2. Biotinyl-5'-AMP:apo-[carboxylase] ligase (AMP-forming), EC 6.3.4.9, 6.3.4.10, 6.3.4.11, 6.3.4.15
   Biotinyl-5-AMP + Apo-[carboxylase] => AMP + Holo-[carboxylase]  (cytosol)
Subsystem: Biotin metabolism

1. D-Arabinose-5-phosphate ketol-isomerase, EC 5.3.1.13
   D-Arabinose5-phosphate <=> D-Ribulose5-phosphate  (cytosol)
Subsystem: superpathway of (Kdo)2-lipid A biosynthesis

1. UDP galactose:undecaprenyl-phosphate galactose phosphotransferase, EC 2.7.8.6
   UDP-galactose + Undecaprenylphosphate <=> UMP + alpha-D-Galactosyl-diphosphoundecaprenol  (cytosol)
Subsystem: succinoglycan biosynthesis

1. D-Arabinose ketol-isomerase, EC 5.3.1.3
   D-Arabinose <=> D-Ribulose  (cytosol)
Subsystem: D-arabinose degradation II

1. D-Gluconate:NAD+ 5-oxidoreductase, EC 1.1.1.69
   NADH + H+ + 5-Dehydrogluconate => NAD + GLCN  (cytosol)
2. D-Gluconate:NADP+ 5-oxidoreductase, EC 1.1.1.69
   NADPH + H+ + 5-Dehydrogluconate => NADP + GLCN  (cytosol)
Subsystem: L-idonate degradation

1. ATP:Sedoheptulose 7-phosphate 1-phosphotransferase, EC 2.7.1.11
   ATP + Sedoheptulose7-phosphate => ADP + Sedoheptulose 1,7-bisphosphate  (cytosol)
Subsystem: sedoheptulose bisphosphate bypass

1. L-Aspartate-4-semialdehyde hydro-lyase (adding pyruvate and, EC 4.2.1.52
   Pyruvate + L-Aspartate4-semialdehyde => 2 H2O + H+ + Dihydrodipicolinate  (cytosol)
Subsystem: L-lysine biosynthesis I

1. amygdalin beta-glucosidase, EC 3.2.1.117
   H2O + (R)-Amygdalin => D-Glucose + (R)-Prunasin  (cytosol)
2. (R)-Prunasin beta-D-glucohydrolase, EC 3.2.1.118
   H2O + (R)-Prunasin => D-Glucose + Mandelonitrile  (cytosol)
Subsystem: Cyanoamino acid metabolism

1. 3alpha,7alpha,12alpha-Trihydroxy-5beta-cholanate:NAD+, EC 1.1.1.159
   NADH + H+ + 3alpha,12alpha-Dihydroxy-7-oxo-5beta-cholanate => NAD + Cholate  (cytosol)
Subsystem: glycocholate metabolism (bacteria)

1. 4-Nitrophenyl phosphate phosphohydrolase, EC 3.1.3.1, 3.1.3.2, 3.1.3.41
   H2O + 4-Nitrophenyl phosphate => Phosphate + H+ + PNP  (cytosol)
Subsystem: Aminobenzoate degradation

1. (R)-Propane-1,2-diol:NAD+ oxidoreductase, EC 1.1.1.77
   NADH + H+ + D-Lactaldehyde => NAD + (R)-1,2-Propanediol  (cytosol)
Subsystem: methylglyoxal degradation VI

1. (-)-trans-Carveol:NADP+ oxidoreductase, EC 1.1.1.243
   NADP + (-)-trans-Carveol <=> NADPH + H+ + Carvol  (cytosol)
2. (+)-trans-carveol: NAD+ oxidoreductase, EC 1.1.1.275
   NAD + (+)-trans-Carveol <=> NADH + H+ + Carvol  (cytosol)
Subsystem: Monoterpenoid biosynthesis

1. O3-Acetyl-L-serine acetate-lyase (adding hydrogen sulfide), EC 2.5.1.47
   O-Acetyl-L-serine + Selenide <=> Acetate + H+ + Selenocysteine  (cytosol)
Subsystem: superpathway of seleno-compound metabolism

1. epsilon-Caprolactone lactonohydrolase, EC 3.1.1.17
   H2O + 2-Oxepanone => H+ + 6-Hydroxyhexanoate  (cytosol)
Subsystem: Caprolactam degradation

1. S-Adenosyl-L-methionine:zymosterol C-methyltransferase, EC 2.1.1.41
   S-Adenosyl-L-methionine + Zymosterol => S-Adenosyl-homocysteine + H+ + Fecosterol  (cytosol)
2. rxn07312, EC 2.1.1.41
   S-Adenosyl-L-methionine + Cycloartenol => S-Adenosyl-homocysteine + H+ + 24-Methylenecycloartanol  (cytosol)
Subsystem: Steroid biosynthesis

1. rxn03258, EC 2.1.1.6
   S-Adenosyl-L-methionine + 2-Hydroxyestrone => S-Adenosyl-homocysteine + H+ + 2-Methoxyestrone  (cytosol)
2. rxn03260, EC 2.1.1.-
   S-Adenosyl-L-methionine + 2-OH-Estradiol => S-Adenosyl-homocysteine + H+ + 2-Methoxyestradiol-17beta  (cytosol)
Subsystem: Steroid hormone biosynthesis

1. Selenomethionine methanethiol-lyase (deaminating), EC 4.4.1.11
   H2O + Selenomethionine <=> NH3 + 2-Oxobutyrate + Methaneselenol  (cytosol)
2. Hydrogen selenide:NADP+ oxidoreductase, EC 1.8.1.-
   3 NADPH + 3 H+ + Selenite => 3 H2O + 3 NADP + Selenide  (cytosol)
Subsystem: Selenocompound metabolism

1. 3-Ketolactose galactohydrolase, EC 3.2.1.23
   H2O + 3-Ketolactose => beta-D-Glucose + 3-Keto-beta-D-galactose  (cytosol)
Subsystem: lactose degradation II

1. beta-D-Glucosyl-2-coumarinate glucohydrolase, EC 3.2.1.21
   H2O + beta-D-Glucosyl-2-coumarinate => D-Glucose + 2-Coumarinate  (cytosol)
2. S-adenosyl-L-methionine:caffeoyl-CoA 3-O-methyltransferase, EC 2.1.1.104
   S-Adenosyl-L-methionine + 5-Hydroxyferuloyl-CoA <=> S-Adenosyl-homocysteine + H+ + Sinapoyl-CoA  (cytosol)
Subsystem: Phenylpropanoid biosynthesis

1. Chloroacetic acid halidohydrolase, EC 3.8.1.2, 3.8.1.3
   H2O + Chloroacetic acid <=> H+ + Cl- + Glycolate  (cytosol)
Subsystem: Chlorocyclohexane and chlorobenzene degradation

1. FMNH2:NAD+ oxidoreductase, EC 1.5.1.29
   NADH + FMN + H+ => NAD + FMNH2  (cytosol)
2. FMNH2:NADP+ oxidoreductase, EC 1.5.1.29
   NADPH + FMN + H+ => NADP + FMNH2  (cytosol)
Subsystem: Butirosin and neomycin biosynthesis

1. sedoheptulose-7-phosphate:D-glyceraldehyde-3-phosphate, EC 2.2.1.1
   ribose-5-phosphate + Aminofructose 6-phosphate => Sedoheptulose7-phosphate + Iminoerythrose 4-phosphate  (cytosol)
2. rxn04447
   NADH + H+ + UDP-3-ketoglucose => NAD + UDP-glucose  (cytosol)
Subsystem: Biosynthesis of ansamycins

1. alcohol:NAD+ oxidoreductase, EC 1.1.1.1
   NADH + H+ + 1-Naphthaldehyde => NAD + 1-Naphthalenemethanol  (cytosol)
2. alcohol:NAD+ oxidoreductase, EC 1.1.1.1
   NADH + H+ + 2-Naphthaldehyde => NAD + (2-Naphthyl)methanol  (cytosol)
Subsystem: Naphthalene degradation

1. 1,2-Dihydronaphthalene-1,2-diol dehydrogenase, EC 1.3.1.20
   NADP + 1,2-Dihydronaphthalene-1,2-diol => NADPH + H+ + 1,2-Naphthalenediol  (cytosol)
Subsystem: Metabolism of xenobiotics by cytochrome P450

1. fatty-acid--CoA ligase (tetradecanoate), EC 6.2.1.3
   ATP + CoA + H+ + Myristic acid => PPi + AMP + Myristoyl-CoA  (cytosol)
Subsystem: long-chain fatty acid activation

1. primary_alcohol:NAD+ oxidoreductase, EC 1.1.1.1, 1.1.1.71
   NADH + H+ + RCHO => NAD + 1-Alcohol  (cytosol)
2. Rubredoxin:NAD+ oxidoreductase, EC 1.18.1.1, 1.18.1.4
   NAD + Reduced rubredoxin <=> NADH + H+ + Oxidized rubredoxin  (cytosol)
Subsystem: Fatty Acid Degradation

1. S-(5-deoxy-D-ribos-5-yl)-L-homocysteine homocysteine-lyase, EC 4.4.1.21
   S-Ribosylhomocysteine => Homocysteine + 4-5-dihydroxy-2-3-pentanedione  (cytosol)
Subsystem: S-adenosyl-L-methionine cycle I

1. Acetyl-CoA:1-alkyl-sn-glycero-3-phosphate 2-O-acetyltransferase, EC 2.3.1.51
   Acyl-CoA + 1-Alkyl-sn-glycero-3-phosphate => CoA + 2-Acyl-1-alkyl-sn-glycero-3-phosphate  (cytosol)
Subsystem: Ether lipid metabolism

1. N-Acetyl-D-galactosaminyl-(N-acetylneuraminyl)-D-galactosyl-D-, EC 3.2.1.52
   H2O + GM2 => N-Acetyl-D-chondrosamine + GM3  (cytosol)
Subsystem: Glycosphingolipid biosynthesis - ganglio series

1. Penicillin hydrolase, EC 3.5.2.6
   H2O + Penam => H+ + Penicilloic acid  (cytosol)
Subsystem: Penicillin and cephalosporin biosynthesis

1. rxn07456, EC 6.3.5.5
   2 ATP + NH3 + H2CO3 => 2 ADP + Phosphate + H+ + Carbamoylphosphate  (cytosol)
Subsystem: UREA CYCLE

1. D-Ala-D-Ala dipeptidase, EC 3.4.13.22, 3.4.17.14
   H2O + Ala-Ala <=> 2 D-Alanine  (cytosol)
Subsystem: vancomycin resistance I

1. rxn07489, EC 3.1.3.-
   H2O + L-Galactose 1-phosphate => Phosphate + H+ + L-Galactose  (cytosol)
Subsystem: Ascorbate and aldarate metabolism

1. rxn07573, EC 1.1.1.-
   NADPH + H+ + 3-Oxostearoyl-CoA => NADP + 3-Hydroxystearoyl-CoA  (cytosol)
Subsystem: Biosynthesis of unsaturated fatty acids

1. (E)-cinnamoyl-CoA:(R)-phenyllactate CoA-transferase, EC 2.8.3.17
   PLCT + (E)-Cinnamoyl-CoA <=> (E)-Cinnamate + (R)-Phenyllactyl-CoA  (cytosol)
Subsystem: Tropane, piperidine and pyridine alkaloid biosynthesis

1. 2-Oxogluterate dehydrogenase, EC 1.2.4.2, 1.8.1.4, 2.3.1.61
   NAD + CoA + 2-Oxoglutarate => NADH + CO2 + Succinyl-CoA  (cytosol)
Subsystem: superpathway of cytosolic glycolysis (plants), pyruvate dehydrogenase and TCA cycle

1. ketol-acid reductoisomerase (2-Acetolactate), EC 1.1.1.86
   NADPH + H+ + 2-Aceto-2-hydroxybutanoate => NADP + 2,3-Dihydroxy-3-methylvalerate  (cytosol)
Subsystem: superpathway of branched chain amino acid biosynthesis

1. Spermidine acetyltransferase, EC 2.3.1.57
   Acetyl-CoA + Spermidine => CoA + H+ + N1-Acetylspermidine  (cytosol)
Subsystem: spermine and spermidine degradation I

1. methylmalonate-semialdehyde dehydrogenase (propanol), EC 1.2.1.27
   NAD + CoA + Propanal => NADH + H+ + Propionyl-CoA  (cytosol)
Subsystem: Xylene degradation

1. stearoyl-glycerol-3-phosphate O-acyltransferase, EC 2.3.1.15
   Glycerol-3-phosphate + strcoa => CoA + 1-octadecanoyl-sn-glycerol 3-phosphate  (cytosol)
Subsystem: superpathway of phospholipid biosynthesis I (bacteria)

1. beta-D-glucuronoside glucuronosohydrolase, EC 3.2.1.31
   H2O + Luteolin 7-O-[beta-D-glucuronosyl-(1->2)-beta-D-glucuronide]-4'-O-beta-D- glucuronide => Glucuronate + Luteolin 7-O-beta-D-diglucuronide  (cytosol)
Subsystem: Flavone and flavonol biosynthesis

1. retinol: NADP+ oxidoreductase, EC 1.1.1.-, 1.1.1.300
   NADPH + H+ + Retinal => NADP + Retinol  (cytosol)
Subsystem: Retinol metabolism

1. S-sulfanylglutathione:oxygen oxidoreductase, EC 1.13.11.18
   H2O + O2 + S-Sulfanylglutathione => GSH + Sulfite  (cytosol)
Subsystem: sulfide oxidation III (persulfide dioxygenase)

1. 4-isopropenyl-7-methyloxepan-2-one lactonohydrolase, EC 3.1.1.83
   H2O + (4S,7R)-4-Isopropenyl-7-methyl-2-oxo-oxepanone => (3S)-6-Hydroxy-3-isopropenyl-heptanoate  (cytosol)
Subsystem: Limonene and pinene degradation

1. dTDP-4-oxo-2,6-dideoxy-D-glucose:NADP+ 3-oxidoreductase, EC 1.1.1.-
   NADPH + H+ + dTDP-3,4-dioxo-2,6-dideoxy-D-glucose <=> NADP + dTDP-4-oxo-2,6-dideoxy-D-glucose  (cytosol)
Subsystem: Polyketide sugar unit biosynthesis

1. ATP synthase (four protons for one ATP) (periplasm), EC 3.6.3.14, 7.1.2.2
   ADP [cytosol] + Phosphate [cytosol] + 4 H+ [extracellularC] => H2O [cytosol] + ATP [cytosol] + 3 H+ [cytosol]
Subsystem: ATP biosynthesis

1. 4-Methyl-2-oxopentanoate:NAD+ oxidoreductase, EC 1.2.1.25
   ADP + Phosphate + Isovaleryl-CoA => ATP + CoA + Isovaleric acid  (cytosol)
Subsystem: L-leucine degradation I